Hopanoid biosynthesis in Streptomyces bauhiniae

Class: Secondary metabolite biosynthesis. Proteins placed by automatic annotation (unreviewed entries).

Other members. Genes: shc (E5083_13990, A0A4Z1D3Z7)
